Organism: Actibacterium EMB200-NS6, genome GCF_001305615.1 (Alphaproteobacteria); 3 of 3 orthologous groups of one pathway present.

- LipA, Lipoate synthase (COG0320; EC 2.8.1.8): TQ29_RS09300 (WP_054538921.1, 316 aa)
  [[Fe-S] cluster scaffold protein carrying a second [4Fe-4S](2+) cluster] + N(6)-octanoyl-L-lysyl-[protein] + 2 oxidized [2Fe-2S]-[ferredoxin] + 2 S-adenosyl-L-methionine + 4 H(+) = [[Fe-S] cluster scaffold protein] + N(6)-[(R)-dihydrolipoyl]-L-lysyl-[protein] + 4 Fe(3+) + 2 hydrogen sulfide + 2 5'-deoxyadenosine + 2 L-methionine + 2 reduced [2Fe-2S]-[ferredoxin]
- LipB, Lipoate-protein ligase B (COG0321; EC 2.3.1.181): TQ29_RS11740 (WP_054539311.1, 218 aa)
  octanoyl-[ACP] + L-lysyl-[protein] = N(6)-octanoyl-L-lysyl-[protein] + holo-[ACP] + H(+)
- LplA, Lipoate-protein ligase A (COG0095; EC 6.3.1.20): TQ29_RS16775 (WP_054540107.1, 234 aa)
  L-lysyl-[lipoyl-carrier protein] + (R)-lipoate + ATP = N(6)-[(R)-lipoyl]-L-lysyl-[lipoyl-carrier protein] + AMP + diphosphate + H(+)

Pathway or system: Lipoate biosynthesis.
